EMBL GEMs Bartonella grahamii as4aup: Methionine Metabolism
Organism: Bartonella grahamii as4aup
4 reactions and 2 genes.
The model file names no subsystems; reactions are grouped by the subsystem or pathway that their identifiers have in BiGG, VMH, KEGG or MetaCyc, so a group may be only a fragment of its pathway.

1. Adenosylhomocysteinase, EC 3.3.1.1
   S-Adenosyl-L-homocysteine + H2O ⇌ Adenosine + L-Homocysteine  (cytosol)
   Genes: WP_012754461.1

2. METS, EC 2.1.1.13
   5-Methyltetrahydrofolate + L-Homocysteine → L-Methionine + 5,6,7,8-Tetrahydrofolate  (cytosol)

3. Methionine adenosyltransferase, EC 2.5.1.6
   ATP + H2O + L-Methionine → S-Adenosyl-L-methionine + Phosphate + Diphosphate  (cytosol)
   Genes: WP_012754633.1

4. Cytosine 5 methyltransferase, EC 2.1.1.37
   S-Adenosyl-L-methionine + Cytosine ⇌ S-Adenosyl-L-homocysteine + H+ + 5-Methylcytosine  (cytosol)